Organism: Leishmania guyanensis. Proteins placed by automatic annotation (unreviewed entries).

Sub-pathway: D-glyceraldehyde 3-phosphate and glycerone phosphate from D-glucose
Step 2 of 4: glucose-6-phosphate isomerase (EC 5.3.1.9). Genes: GPI (A7UFI3)
  alpha-D-glucose 6-phosphate = beta-D-fructose 6-phosphate [RHEA:11816]

Not placed at a step:
Other members. Genes: A0A0B4ULC8

Pathway: glycolysis (carbohydrate degradation) in Leishmania guyanensis.
